Organism: Streptomyces hundungensis. Proteins placed by automatic annotation (unreviewed entries).

Sub-pathway: 2-hydroxy-3-oxobutyl phosphate from D-ribulose 5-phosphate
Step 1 of 1: 3,4-dihydroxy-2-butanone-4-phosphate synthase (EC 4.1.99.12); GTP cyclohydrolase II (EC 3.5.4.25). Genes: ribBA (DWB77_06308, A0A387HKL6)
  D-ribulose 5-phosphate = (2S)-2-hydroxy-3-oxobutyl phosphate + formate + H(+) [RHEA:18457]
  GTP + 4 H2O = 2,5-diamino-6-hydroxy-4-(5-phosphoribosylamino)-pyrimidine + formate + 2 phosphate + 3 H(+) [RHEA:23704]

Sub-pathway: 5-amino-6-(D-ribitylamino)uracil from GTP
Step 2 of 4: diaminohydroxyphosphoribosylaminopyrimidine deaminase (EC 3.5.4.26); 5-amino-6-(5-phosphoribosylamino)uracil reductase (EC 1.1.1.193). Genes: ribD (DWB77_06305, A0A387HJQ5)
  2,5-diamino-6-hydroxy-4-(5-phosphoribosylamino)-pyrimidine + H2O + H(+) = 5-amino-6-(5-phospho-D-ribosylamino)uracil + NH4(+) [RHEA:21868]
  5-amino-6-(5-phospho-D-ribitylamino)uracil + NADP(+) = 5-amino-6-(5-phospho-D-ribosylamino)uracil + NADPH + H(+) [RHEA:17845]

Sub-pathway: riboflavin from 2-hydroxy-3-oxobutyl phosphate and 5-amino-6-(D-ribitylamino)uracil
Step 1 of 2: 6,7-dimethyl-8-ribityllumazine synthase (EC 2.5.1.78). Genes: ribH (DWB77_06309, A0A387HR69)
  (2S)-2-hydroxy-3-oxobutyl phosphate + 5-amino-6-(D-ribitylamino)uracil = 6,7-dimethyl-8-(1-D-ribityl)lumazine + phosphate + 2 H2O + H(+) [RHEA:26152]

Pathway: riboflavin biosynthesis (cofactor biosynthesis) in Streptomyces hundungensis.
